MapMan bin: Protein modification > phosphorylation > CAMK protein kinase superfamily > protein kinase (CDPK)
Species: Secale cereale
Database: MapMan bin assignment (PLAZA 5.0)
Identifier: 18.4.5.4
Parent bin: Protein modification > phosphorylation > CAMK protein kinase superfamily

Genes assigned to this bin (39):
GWHGASIY025103 GWHGASIY008273 GWHGASIY019431 GWHGASIY010950 GWHGASIY025135 GWHGASIY039740 GWHGASIY027194 GWHGASIY032570 GWHGASIY025079 GWHGASIY017502 GWHGASIY028637 GWHGASIY015969 GWHGASIY017817 GWHGASIY012323 GWHGASIY029820 GWHGASIY019172 GWHGASIY007981 GWHGASIY008269 GWHGASIY025383 GWHGASIY028638 GWHGASIY018293 GWHGASIY010306 GWHGASIY016533 GWHGASIY010315 GWHGASIY003813
GWHGASIY010965 GWHGASIY017424 GWHGASIY028641 GWHGASIY039744 GWHGASIY004026 GWHGASIY030756 GWHGASIY005424 GWHGASIY010956 GWHGASIY022777 GWHGASIY019003 GWHGASIY007739 GWHGASIY015098 GWHGASIY015225 GWHGASIY008268
